Protein localization

Organism: Bos taurus
Source: Reactome R-BTA-9609507; GO: intracellular protein localization (GO:0008104)

Inferred computationally, by protein orthology, from the curated human pathway; names of forms and residue numbers follow that pathway's proteins.

Contains the pathways:
- Peroxisomal protein import
- Mitochondrial protein import
- Class I peroxisomal membrane protein import
- Insertion of tail-anchored proteins into the endoplasmic reticulum membrane

References, PMID: 17696772, 21464226, 28787099, 26172624, 18174896, 19453276, 28765093, 17998403, 28301740, 25177298

Participating genes (sub-pathways included) (114): A0A3Q1LRU3, A0A3Q1M1S5, A0A3Q1MH73, A0A3Q1MVZ7, ABCD1, ABCD2, ABCD3, ACAA1, ACBD5, ACOT2, ACOT8, ACOX1, ACOX2, ACOX3, AGPS, AGXT, ALDH3A2, APP, ATAD1, ATP5F1B, ATP5MC1, ATP5MC2, CAT, COQ2, CRAT, CROT, CYB5A, DAO, DHRS4, DNAL1, E1BDS7, ECH1, ECI2, EHHADH, EMD, EPHX2, F1MP99, F1MUU0, FIS1, FXN, GDAP1, GNPAT, GSTK1, HACL1, HAO1, HAO2, HMGCL, HMOX1, HSCB, HSD17B4, HSPD1, IDE, IDH1, LDHD, LOC512541, LONP2, MLYCD, MPV17, NDUFB8, NOS2, NUDT7, OTC, PAOX, PECR, PEX1, PEX10, PEX11B, PEX12, PEX13, PEX14, PEX16, PEX19, PEX2, PEX26, PEX3, PEX5, PEX6, PEX7, PHYH, PIPOX, PITRM1, PRNP, PXMP2, RPS27A, SCP2, SEC61B, SEC61G, SERP1, SGTA, SLC25A17, SLC25A4, SLC25A6, SLC27A2, SLC45A2, STX1A, STX5, TIMM10, TIMM17A, TIMM17B, TIMM22, TIMM23, TIMM9, TYSND1, UBA52, UBB, UBC, UBE2D1, UBE2D2, UBE2D3, UBE2J2, USP9X, VAMP2, VAPA, ZFAND6